A KEGG organism pathway
Organism: Opitutaceae bacterium TAV5 (Prokaryotes > Bacteria > Verrucomicrobiota > unclassified Opitutaceae)
Derived from the reference map by orthology, which does not show that the pathway is active here.

Reaction sequence 1:
1. Phosphoenolpyruvate + CO2 => Oxaloacetate. Orthophosphate + Oxaloacetate <=> H2O + Phosphoenolpyruvate + CO2 (R00345, EC 4.1.1.31). Catalysed by phosphoenolpyruvate carboxylase: OPIT5_23600.
2. Oxaloacetate => (S)-Malate. (S)-Malate + NAD+ <=> Oxaloacetate + NADH + H+ (R00342, EC 1.1.1.37). Catalysed by malate dehydrogenase: OPIT5_04620.

Reaction sequence 2:
1. (S)-Malate <=> Pyruvate + CO2. (S)-Malate + NADP+ <=> Pyruvate + CO2 + NADPH + H+ (R00216, EC 1.1.1.40). Catalysed by malate dehydrogenase (oxaloacetate-decarboxylating)(NADP+): OPIT5_12665.
2. Pyruvate => Phosphoenolpyruvate. ATP + Pyruvate + Orthophosphate <=> AMP + Phosphoenolpyruvate + Diphosphate (R00206, EC 2.7.9.1). Catalysed by pyruvate, orthophosphate dikinase: OPIT5_26140.

Reaction sequence 3 (genes listed for only part of it):
1. CO2 + D-Ribulose 1,5-bisphosphate => 3-Phospho-D-glycerate. Reaction R00024. No gene is listed for this step.
2. 3-Phospho-D-glycerate => 3-Phospho-D-glyceroyl phosphate. ATP + 3-Phospho-D-glycerate <=> ADP + 3-Phospho-D-glyceroyl phosphate (R01512, EC 2.7.2.3). Catalysed by phosphoglycerate kinase: OPIT5_07370.
3. 3-Phospho-D-glyceroyl phosphate => D-Glyceraldehyde 3-phosphate. D-Glyceraldehyde 3-phosphate + Orthophosphate + NAD+ <=> 3-Phospho-D-glyceroyl phosphate + NADH + H+ (R01061, EC 1.2.1.12). Catalysed by glyceraldehyde 3-phosphate dehydrogenase (phosphorylating): OPIT5_07360.
4. D-Glyceraldehyde 3-phosphate <=> Glycerone phosphate (R01015, EC 5.3.1.1). Catalysed by triosephosphate isomerase (TIM): tpiA (OPIT5_07375).
5. D-Glyceraldehyde 3-phosphate + Glycerone phosphate => D-Fructose 1,6-bisphosphate. D-Fructose 1,6-bisphosphate <=> Glycerone phosphate + D-Glyceraldehyde 3-phosphate (R01068, EC 4.1.2.13). Catalysed by fructose-bisphosphate aldolase, class II: OPIT5_18935, OPIT5_23325, OPIT5_28575.
6. D-Fructose 1,6-bisphosphate => D-Fructose 6-phosphate. Reaction R00762. No gene is listed for this step.
7. D-Fructose 6-phosphate + D-Glyceraldehyde 3-phosphate <=> D-Erythrose 4-phosphate + D-Xylulose 5-phosphate (R01067, EC 2.2.1.1). Catalysed by transketolase: OPIT5_17960.
8. D-Erythrose 4-phosphate + Glycerone phosphate => Sedoheptulose 1,7-bisphosphate. Sedoheptulose 1,7-bisphosphate <=> Glycerone phosphate + D-Erythrose 4-phosphate (R01829, EC 4.1.2.13). Catalysed by fructose-bisphosphate aldolase, class II: OPIT5_18935, OPIT5_23325, OPIT5_28575.
9. From the product of step 7: D-Erythrose 4-phosphate + D-Fructose 6-phosphate => Sedoheptulose 7-phosphate + D-Glyceraldehyde 3-phosphate. Sedoheptulose 7-phosphate + D-Glyceraldehyde 3-phosphate <=> D-Erythrose 4-phosphate + D-Fructose 6-phosphate (R08575, EC 2.2.1.2). Catalysed by transaldolase: OPIT5_18315, OPIT5_19220.
10. From the product of step 8: Sedoheptulose 1,7-bisphosphate => Sedoheptulose 7-phosphate. Reaction R01845. No gene is listed for this step.
11. Sedoheptulose 7-phosphate + D-Glyceraldehyde 3-phosphate <=> D-Ribose 5-phosphate + D-Xylulose 5-phosphate (R01641, EC 2.2.1.1). Catalysed by transketolase: OPIT5_17960.
12. D-Ribose 5-phosphate <=> D-Ribulose 5-phosphate (R01056, EC 5.3.1.6). Catalysed by ribose 5-phosphate isomerase B: OPIT5_00535, OPIT5_10040.
13. From the product of step 11: D-Xylulose 5-phosphate => D-Ribulose 5-phosphate. D-Ribulose 5-phosphate <=> D-Xylulose 5-phosphate (R01529, EC 5.1.3.1). Catalysed by ribulose-phosphate 3-epimerase: OPIT5_28180.
14. D-Ribulose 5-phosphate => D-Ribulose 1,5-bisphosphate. Reaction R01523. No gene is listed for this step.

Name of this pathway: Carbon fixation in photosynthetic organisms - Opitutaceae bacterium TAV5
KEGG pathway obt00710
Class: Metabolism > Energy metabolism

Modules complete in this genome:
* CAM (Crassulacean acid metabolism), dark (M00168)
* CAM (Crassulacean acid metabolism), light (M00169)
